Thymidylate biosynthesis in Thermobispora bispora DSM 43833

Genome GCF_000092645.1 (Actinomycetota); 4 of 7 orthologous groups present.

- Dcd, dCTP deaminase (COG0717; EC 3.5.4.13): TBIS_RS02245 (WP_013130709.1, 191 aa)
  dCTP + H2O + H(+) = dUTP + NH4(+)
- Dut, dUTP pyrophosphatase (dUTPase) (COG0756; EC 3.6.1.23): TBIS_RS11350 (WP_013132533.1, 145 aa)
  dUTP + H2O = dUMP + diphosphate + H(+)
- ThyX, Thymidylate synthase, FAD-dependent (COG1351; EC 2.1.1.148): TBIS_RS08405 (WP_013131935.1, 260 aa)
  dUMP + (6R)-5,10-methylene-5,6,7,8-tetrahydrofolate + NADPH + H(+) = dTMP + (6S)-5,6,7,8-tetrahydrofolate + NADP(+)
- Tmk, Thymidylate kinase (COG0125; EC 2.7.4.9): TBIS_RS17275 (WP_013133688.1, 686 aa)
  dTMP + ATP = dTDP + ADP
Not found in this genome: NrdD (COG1328), Dut2 (COG4508), ThyA (COG0207)
